9597 (GEMsforTrophicLevels): Omega-6 fatty acid metabolism
Organism: Pan paniscus
59 reactions and 39 genes.

reaction | equation | compartment | EC | gene rule | PMID
HMR_2368: Linoleoyl Coenzyme A, Ferrocytochrome B5:Oxygen Oxidoreductase (6, 7 Cis-Dehydrogenating) | H+ + linoleoyl-CoA + NADPH + O2 -> gamma-linolenoyl-CoA + 2 H2O + NADP+ | cytosol | 1.14.19.3 | FADS3 or FADS2 or FADS1 | -
HMR_2371 | gamma-linolenoyl-CoA + H+ + malonyl-CoA -> 3-oxo-dihomo-gamma-linolenoyl-CoA + CO2 + CoA | cytosol | 2.3.1.199 | ELOVL6 or ELOVL5 or ELOVL2 or ELOVL3 or ELOVL4 or ELOVL1 or ELOVL7 | 10970790
HMR_2374: HMR 2374 | 3-oxo-dihomo-gamma-linolenoyl-CoA + H+ + NADPH -> 3(S)-hydroxy-dihomo-gamma-linolenoyl-CoA + NADP+ | cytosol | - | - | -
HMR_2376: HMR 2376 | 3(S)-hydroxy-dihomo-gamma-linolenoyl-CoA -> H2O + trans-2-cis,cis,cis-8,11,14-eicosatetraenoyl-CoA | cytosol | - | - | -
HMR_2378 | H+ + NADPH + trans-2-cis,cis,cis-8,11,14-eicosatetraenoyl-CoA -> dihomo-gamma-linolenoyl-CoA + NADP+ | cytosol | 1.3.1.93 | TECR or TECRL | 10970790
HMR_2380: HMR 2380 | dihomo-gamma-linolenoyl-CoA + H+ + NADPH + O2 -> arachidonyl-CoA + 2 H2O + NADP+ | cytosol | 1.14.19.- | FADS3 or FADS2 or FADS1 | -
HMR_2383 | arachidonyl-CoA + H+ + malonyl-CoA -> 3-oxo-docosa-7,10,13,16-all-cis-tetraenoyl-CoA + CO2 + CoA | cytosol | 2.3.1.199 | ELOVL6 or ELOVL5 or ELOVL2 or ELOVL3 or ELOVL4 or ELOVL1 or ELOVL7 | 10970790
HMR_2387 | 3-oxo-docosa-7,10,13,16-all-cis-tetraenoyl-CoA + H+ + NADPH -> 3(S)-hydroxy-docosa-7,10,13,16-all-cis-tetraenoyl-CoA + NADP+ | cytosol | 1.1.1.330 | HSD17B12 | 10970790
HMR_2389 | 3(S)-hydroxy-docosa-7,10,13,16-all-cis-tetraenoyl-CoA -> (2E,7Z,10Z,13Z,16Z)-docosapentaenoyl-CoA + H2O | cytosol | 4.2.1.134 | HACD3 or HACD1 or HIGD2A or HACD4 or ENSPPAG00000039702 | 10970790
HMR_2391: HMR 2391 | (2E,7Z,10Z,13Z,16Z)-docosapentaenoyl-CoA + H+ + NADPH -> (7Z,10Z,13Z,16Z)-docosatetraenoyl-CoA + NADP+ | cytosol | - | - | -
HMR_2393: HMR 2393 | (7Z,10Z,13Z,16Z)-docosatetraenoyl-CoA + H+ + NADPH + O2 -> (4Z,7Z,10Z,13Z,16Z)-docosapentaenoyl-CoA + 2 H2O + NADP+ | cytosol | - | - | -
HMR_2395: Very-Long-Chain 3-Oxoacyl Coenzyme A Synthase | (7Z,10Z,13Z,16Z)-docosatetraenoyl-CoA + H+ + malonyl-CoA -> 3-oxo-tetracosa-9,12,15,18-all-cis-tetraenoyl-CoA + CO2 + CoA | cytosol | 2.3.1.199 | ELOVL6 or ELOVL5 or ELOVL2 or ELOVL3 or ELOVL4 or ELOVL1 or ELOVL7 | -
HMR_2397 | 3-oxo-tetracosa-9,12,15,18-all-cis-tetraenoyl-CoA + H+ + NADPH -> 3(S)-hydroxy-tetracosa-12,15,18,21-all-cis-tetraenoyl-CoA + NADP+ | cytosol | 1.1.1.330 | HSD17B12 | 10970790
HMR_2399 | 3(S)-hydroxy-tetracosa-12,15,18,21-all-cis-tetraenoyl-CoA -> 2-trans-9,12,15,18-all-cis-tetracosapentaenoyl-CoA + H2O | cytosol | 4.2.1.134 | HACD3 or HACD1 or HIGD2A or HACD4 or ENSPPAG00000039702 | 10970790
HMR_2401 | 2-trans-9,12,15,18-all-cis-tetracosapentaenoyl-CoA + H+ + NADPH -> (9Z,12Z,15Z,18Z)-tetracosatetraenoyl-CoA + NADP+ | cytosol | 1.3.1.93 | TECR or TECRL | 10970790
HMR_2403: HMR 2403 | (9Z,12Z,15Z,18Z)-tetracosatetraenoyl-CoA + H+ + NADPH + O2 -> (6Z,9Z,12Z,15Z,18Z)-tetracosapentaenoyl-CoA + 2 H2O + NADP+ | cytosol | - | - | -
HMR_2415 | dihomo-gamma-linolenoyl-CoA + H+ + malonyl-CoA -> 3-oxo-docosa-cis,cis,cis-10,13,16-trienoyl-CoA + CO2 + CoA | cytosol | 2.3.1.199 | ELOVL6 or ELOVL5 or ELOVL2 or ELOVL3 or ELOVL4 or ELOVL1 or ELOVL7 | 10970790
HMR_2417 | 3-oxo-docosa-cis,cis,cis-10,13,16-trienoyl-CoA + H+ + NADPH -> 3(S)-hydroxy-10,13,16-all-cis-docosatrienoyl-CoA + NADP+ | cytosol | 1.1.1.330 | HSD17B12 | 10970790
HMR_2419 | 3(S)-hydroxy-10,13,16-all-cis-docosatrienoyl-CoA -> H2O + trans,cis,cis,cis-2,10,13,16-docosatetraenoyl-CoA | cytosol | 4.2.1.134 | HACD3 or HACD1 or HIGD2A or HACD4 or ENSPPAG00000039702 | 10970790
HMR_2421 | H+ + NADPH + trans,cis,cis,cis-2,10,13,16-docosatetraenoyl-CoA -> 10,13,16-docosatrienoyl-CoA + NADP+ | cytosol | 1.3.1.93 | TECR or TECRL | 10970790
HMR_2408 | (6Z,9Z,12Z,15Z,18Z)-tetracosapentaenoyl-CoA + O2 -> H2O2 + trans-2-all-cis-6,9,12,15,18-tetracosahexaenoyl-CoA | peroxisome | 1.3.3.6 | ACOX3 or ACOX1 | 11734209
HMR_2409 | H2O + trans-2-all-cis-6,9,12,15,18-tetracosahexaenoyl-CoA -> 3(S)-hydroxy-tetracosa-6,9,12,15,18-all-cis-pentaenoyl-CoA | peroxisome | 4.2.1.17 | ECI1 and ECI2 and EHHADH and HADHA | 11734209
HMR_2410 | 3(S)-hydroxy-tetracosa-6,9,12,15,18-all-cis-pentaenoyl-CoA + NAD+ -> 3-oxo-all-cis-6,9,12,15,18-tetracosapentaenoyl-CoA + H+ + NADH | peroxisome | 1.1.1.35, 1.1.1.211 | EHHADH and HSD17B4 and ACAA1 | 11734209
HMR_2411 | 3-oxo-all-cis-6,9,12,15,18-tetracosapentaenoyl-CoA + CoA -> (4Z,7Z,10Z,13Z,16Z)-docosapentaenoyl-CoA + acetyl-CoA | peroxisome | 2.3.1.16 | MYO5B and ACAA1 | 11734209
HMR_3469 | (4Z,7Z,10Z)-hexadecatrienoyl-CoA + acetyl-CoA <-> 3-oxo-(6Z,9Z,12Z)-octadecatrienoyl-CoA + CoA | peroxisome | 2.3.1.16 | MYO5B and ACAA1 | 10407780, 7775433
HMR_3468 | 3(S)-hydroxy-(6Z,9Z,12Z)-octadecatrienoyl-CoA + NAD+ <-> 3-oxo-(6Z,9Z,12Z)-octadecatrienoyl-CoA + H+ + NADH | peroxisome | 1.1.1.35, 1.1.1.211 | EHHADH and HSD17B4 and ACAA1 | 10407780, 7775433
HMR_2423 | H+ + linoleoyl-CoA + malonyl-CoA -> 3-oxoeicosa-cis,cis-11,14-dienoyl-CoA + CO2 + CoA | cytosol | 2.3.1.199 | ELOVL6 or ELOVL5 or ELOVL2 or ELOVL3 or ELOVL4 or ELOVL1 or ELOVL7 | 10970790
HMR_2426 | 3-oxoeicosa-cis,cis-11,14-dienoyl-CoA + H+ + NADPH -> (3S)-hydroxy-eicosa-cis,cis-11,14-dienoyl-CoA + NADP+ | cytosol | 1.1.1.330 | HSD17B12 | 10970790
HMR_2428 | (3S)-hydroxy-eicosa-cis,cis-11,14-dienoyl-CoA -> H2O + trans,cis,cis-2,11,14-eicosatrienoyl-CoA | cytosol | 4.2.1.134 | HACD3 or HACD1 or HIGD2A or HACD4 or ENSPPAG00000039702 | 10970790
HMR_2430 | H+ + NADPH + trans,cis,cis-2,11,14-eicosatrienoyl-CoA -> (11Z,14Z)-eicosadienoyl-CoA + NADP+ | cytosol | 1.3.1.93 | TECR or TECRL | 10970790
HMR_2433: Very-Long-Chain 3-Oxoacyl Coenzyme A Synthase | (11Z,14Z)-eicosadienoyl-CoA + H+ + malonyl-CoA -> 3-oxodocasa-cis,cis-13,16-dienoyl-CoA + CO2 + CoA | cytosol | 2.3.1.199 | ELOVL6 or ELOVL5 or ELOVL2 or ELOVL3 or ELOVL4 or ELOVL1 or ELOVL7 | 10970790
HMR_2434: Very-Long-Chain 3-Oxoacyl Coenzyme A Reductase | 3-oxodocasa-cis,cis-13,16-dienoyl-CoA + H+ + NADPH -> (3S)-hydroxy-docasa-cis,cis-13,16-dienoyl-CoA + NADP+ | cytosol | 1.1.1.330 | HSD17B12 | 10970790
HMR_2435: Very-Long-Chain (3R)-3-Hydroxyacyl Coenzyme A Dehydratase | (3S)-hydroxy-docasa-cis,cis-13,16-dienoyl-CoA -> H2O + trans,cis,cis-2,13,16-docasatrienoyl-CoA | cytosol | 4.2.1.134 | HACD3 or HACD1 or HIGD2A or HACD4 or ENSPPAG00000039702 | 10970790
HMR_2436: Very-Long-Chain Enoyl Coenzyme A Reductase | H+ + NADPH + trans,cis,cis-2,13,16-docasatrienoyl-CoA -> (13Z,16Z)-docosadienoyl-CoA + NADP+ | cytosol | 1.3.1.93 | TECR or TECRL | 10970790
HMR_3444 | arachidonyl-CoA + FAD -> 2-trans-cis,cis,cis,cis-4,8,11,14-eicosapentaenoyl-CoA + FADH2 | mitochondria | 1.3.8.7, 1.3.8.8, 1.3.8.9, 1.3.99.- | ACADL or ACADM or ACADVL or ACAD9 | 10407780, 7775433
HMR_3445 | 2-trans-cis,cis,cis,cis-4,8,11,14-eicosapentaenoyl-CoA -> trans-3-cis-5,8,11,14-eicosapentaenoyl-CoA | mitochondria | 5.3.3.8 | ECI1 or ECI2 | 7775433, 10407780
HMR_3446: 2, 4-Dienoyl Coenzyme A Reductase (NADPH) | 2-trans-cis,cis,cis,cis-4,8,11,14-eicosapentaenoyl-CoA + H+ + NADPH -> NADP+ + trans-3-cis-8,11,14-eicosatetraenoyl-CoA | mitochondria | 1.3.1.34 | DECR2 or DECR1 | 10407780, 7775433
HMR_3447: Dodecenoyl Coenzyme A Isomerase | trans-3-cis-8,11,14-eicosatetraenoyl-CoA -> trans-2-cis,cis,cis-8,11,14-eicosatetraenoyl-CoA | mitochondria | 5.3.3.8, 5.3.3.- | LOC100980944 or ECI1 or ECI2 | 10407780, 7775433
HMR_3449: Enoyl Coenzyme A Hydratase | H2O + trans-2-cis,cis,cis-8,11,14-eicosatetraenoyl-CoA -> 3(S)-hydroxy-dihomo-gamma-linolenoyl-CoA | mitochondria | 4.2.1.17 | ECHS1 and EHHADH and HADHA | 7775433, 10407780, 10970790
HMR_3450: 3-Hydroxyacyl Coenzyme A Dehydrogenase | 3(S)-hydroxy-dihomo-gamma-linolenoyl-CoA + NAD+ -> 3-oxo-dihomo-gamma-linolenoyl-CoA + H+ + NADH | mitochondria | 1.1.1.35, 1.1.1.211 | HSD17B10 and HADH and HADHA | 7775433, 10407780, 10970790
HMR_3448: Medium-Chain Acyl Coenzyme A Dehydrogenase | dihomo-gamma-linolenoyl-CoA + FAD -> FADH2 + trans-2-cis,cis,cis-8,11,14-eicosatetraenoyl-CoA | mitochondria | 1.3.8.7, 1.3.8.8, 1.3.8.9, 1.3.99.- | ACADL or ACADM or ACADVL or ACAD9 | -
HMR_3452: Medium-Chain Acyl Coenzyme A Dehydrogenase | FAD + gamma-linolenoyl-CoA -> (2E,6Z,9Z,12Z)-octadecatetraenoyl-CoA + FADH2 | mitochondria | 1.3.8.7, 1.3.8.8, 1.3.8.9, 1.3.99.- | ACADL or ACADM or ACADVL or ACAD9 | 10407780, 7775433
HMR_3453: Enoyl Coenzyme A Hydratase | (2E,6Z,9Z,12Z)-octadecatetraenoyl-CoA + H2O -> 3(S)-hydroxy-(6Z,9Z,12Z)-octadecatrienoyl-CoA | mitochondria | 4.2.1.17 | ECHS1 and EHHADH and HADHA | 10407780, 7775433
HMR_3454: 3-Hydroxyacyl Coenzyme A Dehydrogenase | 3(S)-hydroxy-(6Z,9Z,12Z)-octadecatrienoyl-CoA + NAD+ <-> 3-oxo-(6Z,9Z,12Z)-octadecatrienoyl-CoA + H+ + NADH | mitochondria | 1.1.1.35, 1.1.1.211 | HSD17B10 and HADH and HADHA | 10407780, 7775433
HMR_3455: Acetyl Coenzyme A C-Acyltransferase | (4Z,7Z,10Z)-hexadecatrienoyl-CoA + acetyl-CoA <-> 3-oxo-(6Z,9Z,12Z)-octadecatrienoyl-CoA + CoA | mitochondria | 2.3.1.16, 1.1.1.211 | ACAA2 and HADHB and HADHA | 10407780, 7775433
HMR_3456: Medium-Chain Acyl Coenzyme A Dehydrogenase | (4Z,7Z,10Z)-hexadecatrienoyl-CoA + O2 -> (2E,4Z,7Z,10Z)-hexadecatetraenoyl-CoA + H2O2 | mitochondria | 1.3.8.7, 1.3.8.8, 1.3.8.9, 1.3.99.- | ACADL or ACADM or ACADVL or ACAD9 | 10407780, 7775433
HMR_3457: 2, 4-Dienoyl Coenzyme A Reductase (NADPH) | (2E,4Z,7Z,10Z)-hexadecatetraenoyl-CoA + H+ + NADPH <-> (3Z,7Z,10Z)-hexadecatrienoyl-CoA + NADP+ | mitochondria | 1.3.1.34 | DECR2 or DECR1 | 10407780, 7775433
HMR_3458 | (3Z,7Z,10Z)-hexadecatrienoyl-CoA -> trans,cis,cis-2,7,10-hexadecatrienoyl-CoA | mitochondria | 5.3.3.8 | ECI1 or ECI2 | 10407780, 7775433
HMR_3459 | arachidonyl-CoA + O2 -> 2-trans-cis,cis,cis,cis-4,8,11,14-eicosapentaenoyl-CoA + H2O2 | peroxisome | 1.3.3.6 | ACOX3 or ACOX1 | 10407780, 7775433
HMR_3460 | 2-trans-cis,cis,cis,cis-4,8,11,14-eicosapentaenoyl-CoA -> trans-3-cis-5,8,11,14-eicosapentaenoyl-CoA | peroxisome | 5.3.3.8 | ECI1 and ECI2 and EHHADH and HADHA | 7775433, 10407780
HMR_3461 | 2-trans-cis,cis,cis,cis-4,8,11,14-eicosapentaenoyl-CoA + H+ + NADPH -> NADP+ + trans-3-cis-8,11,14-eicosatetraenoyl-CoA | peroxisome | 1.3.1.34 | DECR2 or DECR1 | 10407780, 7775433
HMR_3462 | trans-3-cis-8,11,14-eicosatetraenoyl-CoA -> trans-2-cis,cis,cis-8,11,14-eicosatetraenoyl-CoA | peroxisome | 5.3.3.8 | ECI1 and ECI2 and EHHADH and HADHA | 10407780, 7775433
HMR_3463 | H2O + trans-2-cis,cis,cis-8,11,14-eicosatetraenoyl-CoA -> 3(S)-hydroxy-dihomo-gamma-linolenoyl-CoA | peroxisome | 4.2.1.17 | ECI1 and ECI2 and EHHADH and HADHA | 7775433, 10407780, 10970790
HMR_3464 | 3(S)-hydroxy-dihomo-gamma-linolenoyl-CoA + NAD+ -> 3-oxo-dihomo-gamma-linolenoyl-CoA + H+ + NADH | peroxisome | 1.1.1.35, 1.1.1.211 | EHHADH and HSD17B4 and ACAA1 | 7775433, 10407780, 10970790
HMR_3466 | gamma-linolenoyl-CoA + O2 -> (2E,6Z,9Z,12Z)-octadecatetraenoyl-CoA + H2O2 | peroxisome | 1.3.3.6 | ACOX3 or ACOX1 | 10407780, 7775433
HMR_3467 | (2E,6Z,9Z,12Z)-octadecatetraenoyl-CoA + H2O -> 3(S)-hydroxy-(6Z,9Z,12Z)-octadecatrienoyl-CoA | peroxisome | 4.2.1.17 | ECI1 and ECI2 and EHHADH and HADHA | 10407780, 7775433
HMR_3470 | (4Z,7Z,10Z)-hexadecatrienoyl-CoA + O2 -> (2E,4Z,7Z,10Z)-hexadecatetraenoyl-CoA + H2O2 | peroxisome | 1.3.3.6 | ACOX3 or ACOX1 | 10407780, 7775433
HMR_3471 | (2E,4Z,7Z,10Z)-hexadecatetraenoyl-CoA + H+ + NADPH <-> (3Z,7Z,10Z)-hexadecatrienoyl-CoA + NADP+ | peroxisome | 1.3.1.34 | DECR2 or DECR1 | 10407780, 7775433
HMR_3472 | (3Z,7Z,10Z)-hexadecatrienoyl-CoA -> trans,cis,cis-2,7,10-hexadecatrienoyl-CoA | peroxisome | 5.3.3.8 | ECI1 and ECI2 and EHHADH and HADHA | 10407780, 7775433